Organism: Glycine max
Source: MapMan bin assignment (MapMan store resource 533)

Genes assigned to this bin (2):
- LOC100797667 (DNA (cytosine-5)-methyltransferase 1)
- LOC100802765 (DNA (cytosine-5)-methyltransferase 1)

MapMan bin: Chromatin organisation > DNA methylation > RNA-independent DNA methylation > DNA methyltransferase (MET)
Identifier: 12.5.2.2
Parent bin: Chromatin organisation > DNA methylation > RNA-independent DNA methylation
